Organism: Brassica rapa
Source: MapMan bin assignment (PLAZA 5.0)

Genes assigned to this bin (9):
BraA01t00474Z, BraA01t03659Z, BraA05t21938Z, BraA06t24848Z, BraA08t33718Z, BraA08t34826Z, BraA08t35398Z, BraA09t37544Z, BraA09t41907Z

MapMan bin: Cell wall organisation > hemicellulose > xylan > biosynthesis > glucuronosyltransferase activities > glucuronosyltransferase (GUX)
Identifier: 21.2.2.1.2.1
Parent bin: Cell wall organisation > hemicellulose > xylan > biosynthesis > glucuronosyltransferase activities
